One subsystem of EMBL GEMs Cryobacterium roopkundense RuG17, a genome-scale metabolic model of Cryobacterium roopkundense RuG17: 12 reactions and 1 gene.
The model file names no subsystems; reactions are grouped by the subsystem or pathway that their identifiers have in BiGG, VMH, KEGG or MetaCyc, so a group may be only a fragment of its pathway.

1. Arsenate transporter (extracellular to periplasm)
   Arsenate [extracellular space] <=> Arsenate [periplasm]

2. Catechol transport via diffusion  extracellular to periplasm
   Catechol [extracellular space] <=> Catechol [periplasm]

3. Fatty acid (dodecanoate) transport via facilitated irreversible diffusion (extracellular to periplasm)
   Dodecanoate (n-C12:0) [extracellular space] => Dodecanoate (n-C12:0) [periplasm]

4. Fe-enterobactin transport via ton system (extracellular)
   Fe-enterobactin [extracellular space] + H+ [periplasm] => H+ [cytosol] + Fe-enterobactin [periplasm]

5. Hexadecanoate transport via facilitated irreversible diffusion (extracellular to periplasm)
   Hexadecanoate (n-C16:0) [extracellular space] => Hexadecanoate (n-C16:0) [periplasm]

6. Hexadecenoate transport via facilitated irreversible diffusion (extracellular to periplasm)
   Hexadecenoate (n-C16:1) [extracellular space] => Hexadecenoate (n-C16:1) [periplasm]

7. 4-hydroxyphenylacetate transport via diffusion (extracellular to periplasm)
   4-Hydroxyphenylacetate [extracellular space] <=> 4-Hydroxyphenylacetate [periplasm]
   Genes: WP_035836647.1

8. Octadecenoate (n-C18:1) transport via facilitated irreversible diffusion (extracellular to periplasm)
   Octadecenoate (n-C18:1) [extracellular space] => Octadecenoate (n-C18:1) [periplasm]

9. Protoheme transport irreversible out via diffusion (periplasm to extracellular)
   Protoheme [periplasm] => Protoheme [extracellular space]

10. Salmochelin S4 Fe III transport via ton system extracellular
   H+ [periplasm] + Salmochelin-S4-Fe-III [extracellular space] => H+ [cytosol] + Salmochelin-S4-Fe-III [periplasm]

11. Tetradecanoate transport via facilitated irreversible diffusion (extracellular to periplasm)
   Tetradecanoate (n-C14:0) [extracellular space] => Tetradecanoate (n-C14:0) [periplasm]

12. Tetradecenoate transport via facilitated irreversible diffusion (extracellular to periplasm)
   Tetradecenoate (n-C14:1) [extracellular space] => Tetradecenoate (n-C14:1) [periplasm]

Subsystem: Transport, Outer Membrane